MapMan bin: Amino acid metabolism > biosynthesis > pyruvate family > pyruvate-derived amino acids > leucine > 3-isopropylmalate dehydrogenase
Species: Petunia axillaris
Database: MapMan bin assignment (PLAZA 5.0)
Identifier: 4.1.3.2.5.3
Parent bin: Amino acid metabolism > biosynthesis > pyruvate family > pyruvate-derived amino acids > leucine

Genes assigned to this bin (1):
- Peaxi162Scf00045g02262
